Organism: Mikania micrantha. Proteins placed by automatic annotation (unreviewed entries).

Sub-pathway: sn-glycerol 3-phosphate from glycerol
Step 1 of 1: glycerol kinase (EC 2.7.1.30). Genes: E3N88_10006 (A0A5N6P9G0)
  glycerol + ATP = sn-glycerol 3-phosphate + ADP + H(+) [RHEA:21644]

Pathway: glycerol degradation via glycerol kinase pathway (polyol metabolism) in Mikania micrantha.
